Organism: Oryza meridionalis
Source: OmeridionalisCyc enzyme list, placed on PMN pathways by enzyme name (computationally predicted pathway/genome database)

Reactions in order:
1. oxaloacetate + L-glutamate <=> L-aspartate + 2-oxoglutarate (EC 2.6.1.1)
   enzyme: aspartate transaminase, encoded by OMERI06G18530, OMERI01G28800, OMERI01G35720, OMERI02G33950

Genes (4): OMERI06G18530, OMERI01G28800, OMERI01G35720, OMERI02G33950

The pathway described above is: L-aspartate biosynthesis

Identifier: ASPARTATESYN-PWY
Synonyms: L-aspartate biosynthesis and degradation
Pathway class: L-aspartate Biosynthesis
Part of: superpathway of L-threonine biosynthesis; superpathway of L-isoleucine biosynthesis I
Linked pathways: L-aspartate -> L-homoserine biosynthesis -> NAD de novo biosynthesis I (from aspartate) -> Amino Acid Biosynthesis -> phosphopantothenate biosynthesis I; oxaloacetate -> TCA cycle I (prokaryotic)
Evidence in the reference record: experimental

Summary (from the reference record of this pathway):
In addition to be a building block for protein synthesis, aspartate, along with glutamate, glutamine, and asparagine are used to transport nitrogen through out the plant, and they represent 70% total free amino acids in Arabidopsis. Nitrogen is first assimilated from the soil into glutamine and glutamate via glutamine synthetase and glutamate synthase, and later into aspartate and asparagine via aspartate aminotransferase and asparagine synthetase. There are six genes in Arabidopsis that encode aspartate aminotransferase, two for the cytosolic isoform (ASP2 and ASP4), two (ASP5 and AtAAT) for the chloroplast, one (ASP1) for mitochondrial, and one (ASP3) for peroxisomal. ASP2 encodes the major cytosolic isoform. It is responsible for synthesizing the bulk of aspartate in the light, which supplies the precursor for asparagine synthesis in the dark[PMID 12068109]. The chloroplast, mitochondrial and peroxisomal isoforms, along with malate dehydrogenase, are predicted to be involved in shuttling reducing powers (NADH) between subcellular compartments via the malate-aspartate shuttle[PMID 16623902].
